Arginine and proline metabolism - Fulvivirga ulvae
KEGG pathway fua00330
Organism: Fulvivirga ulvae (Prokaryotes > Bacteria > Bacteroidota > Fulvivirga)
The steps and any description are KEGG's general ones. This genome's genes are matched to them by orthology.
Class: Metabolism > Amino acid metabolism

## Polyamine biosynthesis, arginine => agmatine => putrescine => spermidine (module M00133, complete in this genome)
(1) L-Arginine => Agmatine. L-Arginine <=> Agmatine + CO2 (R00566, EC 4.1.1.19). Catalysed by arginine decarboxylase: LVD17_07485, LVD17_16605.
(2) Agmatine => Putrescine. Agmatine + H2O <=> Putrescine + Urea (R01157, EC 3.5.3.11). Catalysed by agmatinase: LVD17_19940.
(3) New starting compound: S-Adenosyl-L-methionine => S-Adenosylmethioninamine. S-Adenosyl-L-methionine + H+ <=> S-Adenosylmethioninamine + CO2 (R00178, EC 4.1.1.50). Catalysed by S-adenosylmethionine decarboxylase: LVD17_04545.
(4) S-Adenosylmethioninamine + Putrescine => Spermidine. S-Adenosylmethioninamine + Putrescine <=> 5'-Methylthioadenosine + Spermidine (R01920, EC 2.5.1.16). Catalysed by spermidine synthase: LVD17_04550, LVD17_04565.

## Proline metabolism (module M00972, complete in this genome)
(1) L-Ornithine <=> L-Glutamate 5-semialdehyde. L-Ornithine + 2-Oxoglutarate <=> L-Glutamate 5-semialdehyde + L-Glutamate (R00667, EC 2.6.1.13). Catalysed by ornithine--oxo-acid transaminase: rocD (LVD17_06765).
(2) L-Glutamate 5-semialdehyde <=> (S)-1-Pyrroline-5-carboxylate. L-Glutamate 5-semialdehyde <=> (S)-1-Pyrroline-5-carboxylate + H2O (R03314). Non-enzymatic.
(3) (S)-1-Pyrroline-5-carboxylate <=> L-Proline. L-Proline + NAD+ <=> (S)-1-Pyrroline-5-carboxylate + NADH + H+ (R01248, EC 1.5.1.2). Catalysed by pyrroline-5-carboxylate reductase: proC (LVD17_16360). Alternatively: L-Proline + NADP+ <=> (S)-1-Pyrroline-5-carboxylate + NADPH + H+ (R01251, EC 1.5.1.2). Catalysed by pyrroline-5-carboxylate reductase: proC.
(4) L-Proline => (S)-1-Pyrroline-5-carboxylate. L-Proline + Quinone <=> (S)-1-Pyrroline-5-carboxylate + Hydroquinone (R01253, EC 1.5.5.2). Catalysed by proline dehydrogenase: LVD17_00490, LVD17_13630, LVD17_26425.

## Further reactions
N4-Acetylaminobutanal => 4-Acetamidobutanoate. N4-Acetylaminobutanal + NAD+ + H2O <=> 4-Acetamidobutanoate + NADH + H+ (R05050, EC 1.2.1.3). Catalysed by aldehyde dehydrogenase (NAD+): LVD17_09690.
L-Glutamate 5-semialdehyde => L-Glutamate. L-Glutamate 5-semialdehyde + NADP+ + H2O <=> L-Glutamate + NADPH + H+ (R13148, EC 1.2.1.88). Catalysed by 1-pyrroline-5-carboxylate dehydrogenase: pruA (LVD17_05050).
L-Arginine => L-Ornithine. L-Arginine + H2O <=> L-Ornithine + Urea (R00551, EC 3.5.3.1). Catalysed by arginase: rocF (LVD17_16610).
4-Aminobutyraldehyde => 4-Aminobutanoate. 4-Aminobutyraldehyde + NADP+ + H2O <=> 4-Aminobutanoate + NADPH + H+ (R01986, EC 1.2.1.3). Catalysed by aldehyde dehydrogenase (NAD+): LVD17_09690.
4-Aminobutyraldehyde => 4-Aminobutanoate. 4-Aminobutyraldehyde + NAD+ + H2O <=> 4-Aminobutanoate + NADH + H+ (R02549, EC 1.2.1.3). Catalysed by aldehyde dehydrogenase (NAD+): LVD17_09690.
L-Glutamate 5-semialdehyde => L-Glutamate. L-Glutamate 5-semialdehyde + NAD+ + H2O <=> L-Glutamate + NADH + H+ (R00245, EC 1.2.1.88). Catalysed by 1-pyrroline-5-carboxylate dehydrogenase: pruA.
(S)-1-Pyrroline-5-carboxylate => L-Glutamate. (S)-1-Pyrroline-5-carboxylate + NAD+ + 2 H2O <=> L-Glutamate + NADH + H+ (R00707, EC 1.2.1.88). Catalysed by 1-pyrroline-5-carboxylate dehydrogenase: pruA.
L-1-Pyrroline-3-hydroxy-5-carboxylate => Hydroxyproline. Hydroxyproline + NAD+ <=> L-1-Pyrroline-3-hydroxy-5-carboxylate + NADH + H+ (R03291, EC 1.5.1.2). Catalysed by pyrroline-5-carboxylate reductase: proC.
L-1-Pyrroline-3-hydroxy-5-carboxylate => Hydroxyproline. Hydroxyproline + NADP+ <=> L-1-Pyrroline-3-hydroxy-5-carboxylate + NADPH + H+ (R03293, EC 1.5.1.2). Catalysed by pyrroline-5-carboxylate reductase: proC.
L-4-Hydroxyglutamate semialdehyde => L-erythro-4-Hydroxyglutamate. L-erythro-4-Hydroxyglutamate + NADH + H+ <=> L-4-Hydroxyglutamate semialdehyde + NAD+ + H2O (R05051, EC 1.2.1.88). Catalysed by 1-pyrroline-5-carboxylate dehydrogenase: pruA.
L-erythro-4-Hydroxyglutamate => (4R)-4-Hydroxy-2-oxoglutarate. L-erythro-4-Hydroxyglutamate + 2-Oxoglutarate <=> (4R)-4-Hydroxy-2-oxoglutarate + L-Glutamate (R05052, EC 2.6.1.1). Catalysed by aspartate aminotransferase: LVD17_13110.
L-1-Pyrroline-3-hydroxy-5-carboxylate => L-erythro-4-Hydroxyglutamate. L-1-Pyrroline-3-hydroxy-5-carboxylate + NAD+ + 2 H2O <=> L-erythro-4-Hydroxyglutamate + NADH + H+ (R04444, EC 1.2.1.88). Catalysed by 1-pyrroline-5-carboxylate dehydrogenase: pruA.
L-1-Pyrroline-3-hydroxy-5-carboxylate => L-erythro-4-Hydroxyglutamate. L-1-Pyrroline-3-hydroxy-5-carboxylate + NADP+ + 2 H2O <=> L-erythro-4-Hydroxyglutamate + NADPH + H+ (R04445, EC 1.2.1.88). Catalysed by 1-pyrroline-5-carboxylate dehydrogenase: pruA.
L-Proline <=> D-Proline (R01255, EC 5.1.1.4). Catalysed by proline racemase: LVD17_12630.

## Modules complete in this genome
Polyamine biosynthesis, arginine => agmatine => putrescine => spermidine (M00133)
Proline degradation, proline => glutamate (M00970)
Proline metabolism (M00972)
